A KEGG organism pathway
Organism: Allostella sp. ATCC 35155 (Prokaryotes > Bacteria > Alphaproteobacteria > Allostella)
Genes are placed on KEGG's reference pathway by orthology. The organism may not use every step.

## Reactions
  Sphingosine 1-phosphate => Ethanolamine phosphate. Sphingosine 1-phosphate <=> Ethanolamine phosphate + Hexadecenal (R06516, EC 4.1.2.27). Catalysed by sphinganine-1-phosphate aldolase: STAQ_29470.
  Sphinganine 1-phosphate => Ethanolamine phosphate. Sphinganine 1-phosphate <=> Ethanolamine phosphate + Hexadecanal (R02464, EC 4.1.2.27). Catalysed by sphinganine-1-phosphate aldolase: STAQ_29470.

The pathway described above: Sphingolipid metabolism - Allostella sp. ATCC 35155
KEGG pathway stel00600
Class: Metabolism > Lipid metabolism
